Myo-inositol biosynthesis in Phaseolus vulgaris

Class: Polyol metabolism. Proteins placed by automatic annotation (unreviewed entries).

Sub-pathway: myo-inositol from D-glucose 6-phosphate
Step 1 of 2: inositol-3-phosphate synthase (EC 5.5.1.4). Genes: C0KYF1, MIPSV (C1LZ49), mips (Q5W1H9), T2DP38, V5N8V7
  D-glucose 6-phosphate = 1D-myo-inositol 3-phosphate [RHEA:10716]
Step 2 of 2: inositol-phosphate phosphatase (EC 3.1.3.25). Genes: IMP (C1LZ50), PHAVU_009G2057000g (V7B1Q9), PHAVU_006G1424001g (V7BNT5), PHAVU_003G084500g (V7CAS9)
  a myo-inositol phosphate + H2O = myo-inositol + phosphate [RHEA:24056]

Not placed at a step:
Other members. Genes: PHAVU_002G261700g (V7CNL3)
